Oxidative phosphorylation - Streptomyces reticuli
KEGG pathway srw00190
Organism: Streptomyces reticuli (Prokaryotes > Bacteria > Actinomycetota > Streptomyces)
Projected from a reference pathway through KEGG orthologs, so not all of it need apply to this organism.
Class: Metabolism > Energy metabolism

Reactions
  Succinate + Quinone => Fumarate + Hydroquinone. Quinone + Succinate <=> Hydroquinone + Fumarate (R02164, EC 1.3.5.1). Catalysed by succinate dehydrogenase flavoprotein subunit: frdA (TUE45_00179), sdhA_1 (TUE45_05398), sdhA_2 (TUE45_05594); succinate dehydrogenase iron-sulfur subunit: frdB (TUE45_00180), sdhB_1 (TUE45_05397), sdhB_2 (TUE45_05593); succinate dehydrogenase cytochrome b subunit: TUE45_00178, TUE45_05400; succinate dehydrogenase membrane anchor subunit: TUE45_05399.
  Ubiquinone + NADH + H+ => Ubiquinol + NAD+. Ubiquinone + NADH + H+ + 4 H+ <=> Ubiquinol + NAD+ + 4 H+ (R11945, EC 7.1.1.2). Catalysed by NADH-quinone oxidoreductase subunit A: ndhC_1 (TUE45_05118), ndhC_2 (TUE45_05154); NADH-quinone oxidoreductase subunit B: nqo6 (TUE45_05119), nuoB (TUE45_05155); NADH-quinone oxidoreductase subunit C: nuoC1 (TUE45_05120), nqo5 (TUE45_05156); NADH-quinone oxidoreductase subunit D: nqo4_1 (TUE45_04919), nqo4_2 (TUE45_05121); NADH-quinone oxidoreductase subunit E: nuoE (TUE45_05122); NADH-quinone oxidoreductase subunit F: nqo1_2 (TUE45_05123); NADH-quinone oxidoreductase subunit G: nqo3 (TUE45_05124); NADH-quinone oxidoreductase subunit H: nqo8 (TUE45_05125), nuoH (TUE45_05157); NADH-quinone oxidoreductase subunit I: nqo9 (TUE45_05126), nuoI (TUE45_05158); NADH-quinone oxidoreductase subunit J: nuoJ_1 (TUE45_05127), nuoJ_2 (TUE45_05159); NADH-quinone oxidoreductase subunit K: TUE45_05128, nuoK (TUE45_05160); NADH-quinone oxidoreductase subunit L: TUE45_05129, nuoL (TUE45_05161); NADH-quinone oxidoreductase subunit M: nuoM (TUE45_05130), ndhD1 (TUE45_05162); NADH-quinone oxidoreductase subunit N: nuoN_1 (TUE45_05131), nuoN_2 (TUE45_05163).

Other genes on the map
  TUE45_00885: NADH dehydrogenase-like protein [K03885; EC 1.6.5.9]
  yjlD_1 (TUE45_01173): NADH dehydrogenase-like protein YjlD [K03885; EC 1.6.5.9]
  thcD_3 (TUE45_02907): Rhodocoxin reductase [K03885; EC 1.6.5.9]
  TUE45_03612: NADH dehydrogenase-like protein [K03885; EC 1.6.5.9]
  TUE45_04568: NADH dehydrogenase-like protein [K03885; EC 1.6.5.9]
  yjlD_2 (TUE45_05589): NADH dehydrogenase-like protein YjlD [K03885; EC 1.6.5.9]
  TUE45_07097: NADH dehydrogenase-like protein [K03885; EC 1.6.5.9]
  aioB (TUE45_02676): Arsenite oxidase subunit AioB precursor [K03890; EC 7.1.1.8]
  qcrB (TUE45_00369): Menaquinol-cytochrome c reductase cytochrome b subunit [K03891; EC 7.1.1.8]
  petB (TUE45_02675): Cytochrome b6 [K03891; EC 7.1.1.8]
  qcrC (TUE45_02677): Menaquinol-cytochrome c reductase cytochrome c subunit [K03889; EC 7.1.1.8]
  ctaB (TUE45_02423): Protoheme IX farnesyltransferase [K02257; EC 2.5.1.141]
  ctaF_2 (TUE45_02681): Cytochrome c oxidase polypeptide 4 [K27109; EC 7.1.1.9]
  ctaE (TUE45_02678): Cytochrome c oxidase subunit 3 [K02276; EC 7.1.1.9]
  ctaD_1 (TUE45_00371): Cytochrome c oxidase subunit 1 [K02274; EC 7.1.1.9]
  ctaD_2 (TUE45_00389): Cytochrome c oxidase subunit 1 [K02274; EC 7.1.1.9]
  ctaD_3 (TUE45_02682): Cytochrome c oxidase subunit 1 [K02274; EC 7.1.1.9]
  ctaD_4 (TUE45_02999): Cytochrome c oxidase subunit 1 [K02274; EC 7.1.1.9]
  ctaD (TUE45_pSRc_0258): Cytochrome c oxidase subunit 1 [K02274; EC 7.1.1.9]
  ctaC (TUE45_02683): Cytochrome c oxidase subunit 2 precursor [K02275; EC 7.1.1.9]
  ctaA (TUE45_02419): Heme A synthase [K02259; EC 1.17.99.9]
  cydA (TUE45_03771): Cytochrome bd ubiquinol oxidase subunit 1 [K00425; EC 7.1.1.7]
  cydB (TUE45_03770): Cytochrome bd-I ubiquinol oxidase subunit 2 [K00426; EC 7.1.1.7]
  atpA (TUE45_05847): ATP synthase subunit alpha [K02111; EC 7.1.2.2, 7.2.2.1]
  atpD (TUE45_05849): ATP synthase subunit beta [K02112; EC 7.1.2.2, 7.2.2.1]
  atpG (TUE45_05848): ATP synthase gamma chain [K02115]
  atpH (TUE45_05846): ATP synthase subunit delta [K02113]
  atpC (TUE45_05850): ATP synthase epsilon chain [K02114]
  atpB (TUE45_05843): ATP synthase subunit a [K02108]
  atpF (TUE45_05845): ATP synthase subunit b [K02109]
  atpE (TUE45_05844): ATP synthase subunit c [K02110]
  atpA (TUE45_pSRc_0038): V-type ATP synthase alpha chain [K02117; EC 7.1.2.2, 7.2.2.1]
  ntpB (TUE45_pSRc_0039): V-type sodium ATPase subunit B [K02118]
  TUE45_pSRTUE45c_0040 (TUE45_pSRc_0040): V-type ATP synthase subunit D [K02120]
  TUE45_pSRTUE45c_0034 (TUE45_pSRc_0034): V-type ATP synthase subunit I [K02123]
  TUE45_pSRTUE45c_0035 (TUE45_pSRc_0035): V-type ATP synthase subunit K [K02124]
  ppa (TUE45_04902): Inorganic pyrophosphatase [K01507; EC 3.6.1.1]
  ppk (TUE45_04676): Polyphosphate kinase [K00937; EC 2.7.4.1]
  TUE45_04217: Polyphosphate kinase 2 (PPK2) [K22468; EC 2.7.4.34]

Modules complete in this genome
  NADH:quinone oxidoreductase, prokaryotes (M00144)
  Succinate dehydrogenase, prokaryotes (M00149)
  Cytochrome bc1 complex respiratory unit (M00151)
  Cytochrome c oxidase, prokaryotes (M00155)
  F-type ATPase, prokaryotes and chloroplasts (M00157)
